Organism: Halpernia humi. Proteins placed by automatic annotation (unreviewed entries).

Sub-pathway: CoA from (R)-pantothenate
Step 1 of 5: pantothenate kinase (EC 2.7.1.33). Genes: coaX (SAMN05421847_1717, A0A1H5Y987)
  (R)-pantothenate + ATP = (R)-4'-phosphopantothenate + ADP + H(+) [RHEA:16373]
Step 3 of 5: phosphopantothenoylcysteine decarboxylase (EC 4.1.1.36); phosphopantothenate--cysteine ligase (CTP) (EC 6.3.2.5). Genes: coaBC (SAMN05421847_1330, A0A1H5WU16)
  N-[(R)-4-phosphopantothenoyl]-L-cysteine + H(+) = (R)-4'-phosphopantetheine + CO2 [RHEA:16793]
  (R)-4'-phosphopantothenate + L-cysteine + CTP = N-[(R)-4-phosphopantothenoyl]-L-cysteine + CMP + diphosphate + H(+) [RHEA:19397]
Step 4 of 5: pantetheine-phosphate adenylyltransferase (EC 2.7.7.3). Genes: coaD (SAMN05421847_2967, A0A1H6BKW9)
  (R)-4'-phosphopantetheine + ATP + H(+) = 3'-dephospho-CoA + diphosphate [RHEA:19801]
Step 5 of 5: dephospho-CoA kinase (EC 2.7.1.24). Genes: coaE (SAMN05421847_1226, A0A1H5WJ92)
  3'-dephospho-CoA + ATP = ADP + CoA + H(+) [RHEA:18245]

Pathway: coenzyme A biosynthesis (cofactor biosynthesis) in Halpernia humi.
